Solute transport > carrier-mediated transport > MPC pyruvate carrier complex
Davidia involucrata, MapMan bin assignment (PLAZA 5.0)

Identifier: 24.2.22
Parent bin: Solute transport > carrier-mediated transport
Child terms with annotated genes: Solute transport > carrier-mediated transport > MPC pyruvate carrier complex > component MPC1 (3); Solute transport > carrier-mediated transport > MPC pyruvate carrier complex > component MPC2 (2)

Solute transport > carrier-mediated transport > MPC pyruvate carrier complex > component MPC1 (3):
- Dinv11149
- Dinv04859
- Dinv25677

Solute transport > carrier-mediated transport > MPC pyruvate carrier complex > component MPC2 (2):
Dinv07388, Dinv13960
